Organism: Fischerella NIES-3754, genome GCF_001548455.1 (Cyanobacteriota); 10 of 12 orthologous groups of one pathway present.

- ModA, ABC-type molybdate transport system, periplasmic component (COG0725): FIS3754_RS09065 (WP_062246137.1, 270 aa)
- ModB, ABC-type molybdate transport system, permease component (COG4149): FIS3754_RS26170 (WP_062246139.1, 245 aa)
- MoaA, GTP 3',8-cyclase MoaA (COG2896; EC 4.1.99.22): FIS3754_RS04425 (WP_062244267.1, 328 aa)
  GTP + AH2 + S-adenosyl-L-methionine = (8S)-3',8-cyclo-7,8-dihydroguanosine 5'-triphosphate + 5'-deoxyadenosine + L-methionine + A + H(+)
- MoaC, Molybdenum cofactor biosynthesis enzyme MoaC (COG0315; EC 4.6.1.17): FIS3754_RS16700 (WP_062248202.1, 171 aa)
  (8S)-3',8-cyclo-7,8-dihydroguanosine 5'-triphosphate = cyclic pyranopterin phosphate + diphosphate
- MoaE, Molybdopterin synthase catalytic subunit MoaE (COG0314; EC 2.8.1.12): FIS3754_RS02865 (WP_026086564.1, 157 aa)
  2 [molybdopterin-synthase sulfur-carrier protein]-C-terminal-Gly-aminoethanethioate + cyclic pyranopterin phosphate + H2O = molybdopterin + 2 [molybdopterin-synthase sulfur-carrier protein]-C-terminal Gly-Gly + 2 H(+)
- MoaD, Molybdopterin synthase sulfur carrier subunit MoaD (COG1977; EC 2.8.1.12): FIS3754_RS16620 (WP_062248182.1, 91 aa), FIS3754_RS21605 (WP_009459612.1, 86 aa)
  2 [molybdopterin-synthase sulfur-carrier protein]-C-terminal-Gly-aminoethanethioate + cyclic pyranopterin phosphate + H2O = molybdopterin + 2 [molybdopterin-synthase sulfur-carrier protein]-C-terminal Gly-Gly + 2 H(+)
- MobA, Molybdopterin-guanine dinucleotide biosynthesis protein A (COG0746; EC 2.7.7.77): FIS3754_RS18565 (WP_062248747.1, 203 aa)
  Mo-molybdopterin + GTP + H(+) = Mo-molybdopterin guanine dinucleotide + diphosphate
- ThiF, Molybdopterin biosynthesis adenylyltransferase (COG0476; EC 2.7.7.80): FIS3754_RS01935 (WP_045873690.1, 285 aa), FIS3754_RS10790 (WP_062246690.1, 390 aa), FIS3754_RS11595 (WP_062246921.1, 262 aa), FIS3754_RS14850 (WP_062247713.1, 213 aa)
  [molybdopterin-synthase sulfur-carrier protein]-C-terminal Gly-Gly + ATP + H(+) = [molybdopterin-synthase sulfur-carrier protein]-C-terminal Gly-Gly-AMP + diphosphate
- MoeA, Molybdopterin Mo-transferase (COG0303; EC 2.10.1.1): FIS3754_RS05015 (WP_062244525.1, 409 aa)
  adenylyl-molybdopterin + molybdate = Mo-molybdopterin + AMP + H(+)
- MoaB, Molybdopterin adenylyltransferase MoaB/MogA (COG0521; EC 2.7.7.75): FIS3754_RS20235 (WP_062249299.1, 167 aa)
  molybdopterin + ATP + H(+) = adenylyl-molybdopterin + diphosphate
Not found in this genome: ModC (COG4148), MobB (COG1763)

Pathway or system: Molybdopterin biosynthesis.
